A KEGG organism pathway
Organism: Pyxidicoccus parkwayensis (Prokaryotes > Bacteria > Myxococcota > Pyxidicoccus)
Projected from a reference pathway through KEGG orthologs, so not all of it need apply to this organism.
Only part of this genome's gene assignments is listed here.

[Reaction sequence 1 (genes listed for only part of it)]
(1) D-Glucose 1-phosphate => ADP-glucose. ATP + D-Glucose 1-phosphate <=> Diphosphate + ADP-glucose (R00948, EC 2.7.7.27). Catalysed by glucose-1-phosphate adenylyltransferase: glgC (JY651_30735), glgC (JY651_47210).
(2) ADP-glucose => Amylose. ADP-glucose + Amylose <=> ADP + Amylose (R02421, EC 2.4.1.21). Catalysed by starch synthase: glgA (JY651_32295).
(3) Amylose <=> Starch (R02110, EC 2.4.1.18). Catalysed by 1,4-alpha-glucan branching enzyme: JY651_04690, glgB (JY651_15840), JY651_27000; 1,4-alpha-glucan branching enzyme: JY651_21735.
(4) Starch => Maltodextrin. Reaction R11261.
(5) Maltodextrin <=> 1-alpha-D-[(1->4)-alpha-D-Glucosyl](n-1)-alpha-D-glucopyranoside (R01824, EC 5.4.99.15). Catalysed by (1->4)-alpha-D-glucan 1-alpha-D-glucosylmutase: treY (JY651_30690).
(6) 1-alpha-D-[(1->4)-alpha-D-Glucosyl](n-1)-alpha-D-glucopyranoside => alpha,alpha-Trehalose. 1-alpha-D-[(1->4)-alpha-D-Glucosyl](n-1)-alpha-D-glucopyranoside + H2O <=> alpha,alpha-Trehalose + Maltodextrin (R11256, EC 3.2.1.141). Catalysed by maltooligosyltrehalose trehalohydrolase: treZ (JY651_37090).

[Further reactions]
  Starch => D-Glucose 1-phosphate. Starch + Orthophosphate <=> Amylose + D-Glucose 1-phosphate (R02111, EC 2.4.1.1). Catalysed by 4-alpha-glucanotransferase: JY651_37160.
  D-Glucose => D-Glucose 6-phosphate. ATP + D-Glucose <=> ADP + D-Glucose 6-phosphate (R00299, EC 2.7.1.2). Catalysed by glucokinase: JY651_48630.
  D-Glucose 6-phosphate <=> D-Fructose 6-phosphate (R00771, EC 5.3.1.9). Catalysed by glucose-6-phosphate isomerase: JY651_45225.
  alpha-Maltose 1-phosphate => Amylose. alpha-Maltose 1-phosphate + Amylose(n) <=> Orthophosphate + Amylose(n+2) (R09994, EC 2.4.99.16). Catalysed by starch synthase (maltosyl-transferring): JY651_15825.
  Cellobiose => D-Glucose. Cellobiose + H2O <=> 2 D-Glucose (R00306, EC 3.2.1.21). Catalysed by beta-glucosidase: JY651_44920.
  Cellodextrin => Cellobiose + D-Glucose. Cellodextrin + (n-2) H2O <=> (n-2) D-Glucose + Cellobiose (R02887, EC 3.2.1.21). Catalysed by beta-glucosidase: JY651_44920.
  Starch <=> Dextrin + Maltose (R02112, EC 3.2.1.1). Catalysed by maltose alpha-D-glucosyltransferase / alpha-amylase: treS (JY651_15830).
  Maltose <=> alpha,alpha-Trehalose (R01557, EC 5.4.99.16). Catalysed by maltose alpha-D-glucosyltransferase / alpha-amylase: treS.
  Maltose => D-Glucose + Amylose. Amylose + n D-Glucose <=> n Maltose (R05196, EC 2.4.1.25). Catalysed by 4-alpha-glucanotransferase: JY651_37160.
  Maltose => alpha-Maltose 1-phosphate. ATP + Maltose <=> ADP + alpha-Maltose 1-phosphate (R09945, EC 2.7.1.175). Catalysed by maltokinase: JY651_15835.
  Maltodextrin => Maltose. Maltodextrin + H2O <=> Maltose (R11262, EC 3.2.1.1). Catalysed by maltose alpha-D-glucosyltransferase / alpha-amylase: treS.
  beta-D-Glucoside => D-Glucose. beta-D-Glucoside + H2O <=> D-Glucose + ROH (R03527, EC 3.2.1.21). Catalysed by beta-glucosidase: JY651_44920.

The pathway described above: Starch and sucrose metabolism - Pyxidicoccus parkwayensis
KEGG pathway ppak00500
Class: Metabolism > Carbohydrate metabolism

[Modules complete in this genome]
  Trehalose biosynthesis, D-glucose-1P => trehalose (M00565)
  Glycogen biosynthesis, glucose-1P => glycogen/starch (M00854)
